Protoporphyrin-IX biosynthesis in Seonamhaeicola algicola

Class: Porphyrin-containing compound metabolism. Proteins placed by automatic annotation (unreviewed entries).

Sub-pathway: 5-aminolevulinate from L-glutamyl-tRNA(Glu)
Step 1 of 2: glutamyl-tRNA reductase (EC 1.2.1.70). Genes: hemA (FUA26_04520, A0A5C7AY74)
  (S)-4-amino-5-oxopentanoate + tRNA(Glu) + NADP(+) = L-glutamyl-tRNA(Glu) + NADPH + H(+) [RHEA:12344]
Step 2 of 2: glutamate-1-semialdehyde 2,1-aminomutase (EC 5.4.3.8). Genes: hemL (FUA26_13870, A0A5C7AHM8)
  (S)-4-amino-5-oxopentanoate = 5-aminolevulinate [RHEA:14265]

Sub-pathway: coproporphyrinogen-III from 5-aminolevulinate
Step 1 of 4: porphobilinogen synthase (EC 4.2.1.24). Genes: hemB (FUA26_04485, A0A5C7AY18)
  2 5-aminolevulinate = porphobilinogen + 2 H2O + H(+) [RHEA:24064]
Step 4 of 4: uroporphyrinogen decarboxylase (EC 4.1.1.37). Genes: hemE (FUA26_04510, A0A5C7B5D2)
  uroporphyrinogen III + 4 H(+) = coproporphyrinogen III + 4 CO2 [RHEA:19865]

Sub-pathway: protoporphyrinogen-IX from coproporphyrinogen-III (AdoMet route)
Step 1 of 1: coproporphyrinogen dehydrogenase (EC 1.3.98.3). Genes: hemN (FUA26_11020, A0A5C7APV5)
  coproporphyrinogen III + 2 S-adenosyl-L-methionine = protoporphyrinogen IX + 2 5'-deoxyadenosine + 2 L-methionine + 2 CO2 [RHEA:15425]

Sub-pathway: protoporphyrin-IX from protoporphyrinogen-IX
Step 1 of 1. Genes: FUA26_04535 (A0A5C7AY32)
  protoporphyrinogen IX + 3 A = protoporphyrin IX + 3 AH2 [RHEA:62000]
